RNA degradation - Paraburkholderia kirstenboschensis
KEGG pathway pkf03018
Organism: Paraburkholderia kirstenboschensis (Prokaryotes > Bacteria > Betaproteobacteria > Paraburkholderia)
The steps and any description are KEGG's general ones. This genome's genes are matched to them by orthology.
Class: Genetic Information Processing > Folding, sorting and degradation

Genes
RW095_32830: RNA pyrophosphohydrolase [K08311; EC 3.6.1.-]
RW095_23725: Rne/Rng family ribonuclease [K08300; EC 3.1.26.12]
eno (RW095_25360): phosphopyruvate hydratase [K01689; EC 4.2.1.11]
pnp (RW095_40855): polyribonucleotide nucleotidyltransferase [K00962; EC 2.7.7.8]
RW095_20570: DEAD/DEAH box helicase [K11927; EC 5.6.2.7]
RW095_32210: DEAD/DEAH box helicase [K11927; EC 5.6.2.7]
RW095_40305: DEAD/DEAH box helicase [K11927; EC 5.6.2.7]
rnr (RW095_26395): ribonuclease R [K12573; EC 3.1.13.1]
recQ (RW095_33875): DNA helicase RecQ [K03654; EC 5.6.2.4]
RW095_10680: ATP-dependent DNA helicase RecQ [K03654; EC 5.6.2.4]
rho (RW095_27315): transcription termination factor Rho [K03628]
dnaK (RW095_37635): molecular chaperone DnaK [K04043]
RW095_19720: TCP-1/cpn60 chaperonin family protein [K04077; EC 5.6.1.7]
groL (RW095_38700): chaperonin GroEL [K04077; EC 5.6.1.7]
hfq (RW095_14540): RNA chaperone Hfq [K03666]
hfq (RW095_01280): RNA chaperone Hfq [K03666]
hfq (RW095_25480): RNA chaperone Hfq [K03666]
hfq (RW095_29550): RNA chaperone Hfq [K03666]
ppk1 (RW095_24095): polyphosphate kinase 1 [K00937; EC 2.7.4.1]
ppk2 (RW095_17525): polyphosphate kinase 2 [K22468; EC 2.7.4.34]
ppk2 (RW095_05515): polyphosphate kinase 2 [K22468; EC 2.7.4.34]
ppk2 (RW095_10095): polyphosphate kinase 2 [K22468; EC 2.7.4.34]
pcnB (RW095_37665): polynucleotide adenylyltransferase PcnB [K00970; EC 2.7.7.19]
